Organism: Mus musculus (translated from human by orthology)
Evidence: text mining, prediction, high-throughput screens or automatic expansion of pathway diagrams; not curated as such by hand

Text-mined or predicted regulation:
1. Foxa2 (Hepatocyte nuclear factor 3-beta) induces transcription of [this gene product] [ExTRI; PMID 16627590]
2. Transcription factors without a cited paper, each regulates transcription of [this gene product]: Atf4, Brf2, Fosl1, Irf9, Otx2, Pax6, Prdm1, Twist1 [ReMap, DoRothEA confidence D]; Cebpa, Ctcf, E2f1, Fos, Foxa1, Gata2, Gata3, Mitf, Stat1 [PAZAR, DoRothEA confidence D]; E2f4 [RegNetwork, TRED, DoRothEA confidence D]; Tfap2c [ENCODE-proximal, PAZAR, DoRothEA confidence D]

Target: Ppp1r3c
Identifier: Q7TMB3
Protein name: Protein phosphatase 1 regulatory subunit 3C